Siroheme biosynthesis in Cohnella fermenti

Class: Porphyrin-containing compound metabolism. Proteins placed by automatic annotation (unreviewed entries).

Sub-pathway: sirohydrochlorin from precorrin-2
Step 1 of 1: precorrin-2 dehydrogenase (EC 1.3.1.76). Genes: E6C55_03625 (A0A4S4CCU1)
  precorrin-2 + NAD(+) = sirohydrochlorin + NADH + 2 H(+) [RHEA:15613]
